# Lysine biosynthesis - Fusobacterium periodonticum
KEGG pathway fpei00300
Organism: Fusobacterium periodonticum (Prokaryotes > Bacteria > Fusobacteriota > Fusobacterium)
Genes are placed on KEGG's reference pathway by orthology. The organism may not use every step.
Class: Metabolism > Amino acid metabolism

Reactions:
- L-Aspartate => 4-Phospho-L-aspartate. ATP + L-Aspartate <=> ADP + 4-Phospho-L-aspartate (R00480, EC 2.7.2.4). Catalysed by aspartate kinase: C4N17_06520.
- 4-Phospho-L-aspartate => L-Aspartate 4-semialdehyde. L-Aspartate 4-semialdehyde + Orthophosphate + NADP+ <=> 4-Phospho-L-aspartate + NADPH + H+ (R02291, EC 1.2.1.11). Catalysed by aspartate-semialdehyde dehydrogenase: asd (C4N17_06540).
- meso-2,6-Diaminoheptanedioate => L-Lysine. meso-2,6-Diaminoheptanedioate <=> L-Lysine + CO2 (R00451, EC 4.1.1.20). Catalysed by diaminopimelate decarboxylase: C4N17_06370.
- N-Succinyl-LL-2,6-diaminoheptanedioate => LL-2,6-Diaminoheptanedioate. N-Succinyl-LL-2,6-diaminoheptanedioate + H2O <=> Succinate + LL-2,6-Diaminoheptanedioate (R02734, EC 3.5.1.18). Catalysed by succinyl-diaminopimelate desuccinylase: C4N17_01425.
- meso-2,6-Diaminoheptanedioate => UDP-N-acetylmuramoyl-L-alanyl-gamma-D-glutamyl-meso-2,6-diaminopimelate. ATP + UDP-N-acetylmuramoyl-L-alanyl-D-glutamate + meso-2,6-Diaminoheptanedioate <=> ADP + Orthophosphate + UDP-N-acetylmuramoyl-L-alanyl-gamma-D-glutamyl-meso-2,6-diaminopimelate (R02788, EC 6.3.2.13). Catalysed by UDP-N-acetylmuramoyl-L-alanyl-D-glutamate--2,6-diaminopimelate ligase: C4N17_06835.
- UDP-N-acetylmuramoyl-L-alanyl-gamma-D-glutamyl-meso-2,6-diaminopimelate => UDP-N-acetylmuramoyl-L-alanyl-D-glutamyl-6-carboxy-L-lysyl-D-alanyl-D-alanine. ATP + UDP-N-acetylmuramoyl-L-alanyl-gamma-D-glutamyl-meso-2,6-diaminopimelate + D-Alanyl-D-alanine <=> ADP + Orthophosphate + UDP-N-acetylmuramoyl-L-alanyl-D-glutamyl-6-carboxy-L-lysyl-D-alanyl-D-alanine (R04617, EC 6.3.2.10). Catalysed by UDP-N-acetylmuramoyl-tripeptide--D-alanyl-D-alanine ligase: C4N17_11800.
- L-Homoserine <=> L-Aspartate 4-semialdehyde. L-Homoserine + NAD+ <=> L-Aspartate 4-semialdehyde + NADH + H+ (R01773, EC 1.1.1.3). Catalysed by homoserine dehydrogenase: C4N17_06525.
- L-Homoserine <=> L-Aspartate 4-semialdehyde. L-Homoserine + NADP+ <=> L-Aspartate 4-semialdehyde + NADPH + H+ (R01775, EC 1.1.1.3). Catalysed by homoserine dehydrogenase: C4N17_06525.
